L-lysine biosynthesis via DAP pathway in Victivallis lenta

Class: Amino-acid biosynthesis. Proteins placed by automatic annotation (unreviewed entries).

Sub-pathway: (S)-tetrahydrodipicolinate from L-aspartate
Step 2 of 4: aspartate-semialdehyde dehydrogenase (EC 1.2.1.11). Genes: asd (FYJ85_18290, A0A844G9B8)
  L-aspartate 4-semialdehyde + phosphate + NADP(+) = 4-phospho-L-aspartate + NADPH + H(+) [RHEA:24284]
Step 3 of 4: 4-hydroxy-tetrahydrodipicolinate synthase (EC 4.3.3.7). Genes: dapA (FYJ85_12345, A0A844G2D5)
  L-aspartate 4-semialdehyde + pyruvate = (2S,4S)-4-hydroxy-2,3,4,5-tetrahydrodipicolinate + H2O + H(+) [RHEA:34171]
Step 4 of 4: 4-hydroxy-tetrahydrodipicolinate reductase (EC 1.17.1.8). Genes: dapB (FYJ85_04165, A0A844G0P5)
  (S)-2,3,4,5-tetrahydrodipicolinate + NAD(+) + H2O = (2S,4S)-4-hydroxy-2,3,4,5-tetrahydrodipicolinate + NADH + H(+) [RHEA:35323]
  (S)-2,3,4,5-tetrahydrodipicolinate + NADP(+) + H2O = (2S,4S)-4-hydroxy-2,3,4,5-tetrahydrodipicolinate + NADPH + H(+) [RHEA:35331]

Sub-pathway: DL-2,6-diaminopimelate from (S)-tetrahydrodipicolinate
Step 1 of 1: diaminopimelate dehydrogenase (EC 1.4.1.16). Genes: FYJ85_12755 (A0A844G607)
  meso-2,6-diaminopimelate + NADP(+) + H2O = (S)-2-amino-6-oxoheptanedioate + NH4(+) + NADPH + H(+) [RHEA:13561]

Sub-pathway: LL-2,6-diaminopimelate from (S)-tetrahydrodipicolinate (aminotransferase route)
Step 1 of 1: LL-diaminopimelate aminotransferase (EC 2.6.1.83). Genes: FYJ85_12470 (A0A844G5I6)
  (2S,6S)-2,6-diaminopimelate + 2-oxoglutarate = (S)-2,3,4,5-tetrahydrodipicolinate + L-glutamate + H2O + H(+) [RHEA:23988]

Sub-pathway: DL-2,6-diaminopimelate from LL-2,6-diaminopimelate
Step 1 of 1: diaminopimelate epimerase (EC 5.1.1.7). Genes: dapF (FYJ85_12475, A0A844G4L4)
  (2S,6S)-2,6-diaminopimelate = meso-2,6-diaminopimelate [RHEA:15393]

Sub-pathway: L-lysine from DL-2,6-diaminopimelate
Step 1 of 1: diaminopimelate decarboxylase (EC 4.1.1.20). Genes: lysA (FYJ85_14270, A0A844G4C1)
  meso-2,6-diaminopimelate + H(+) = L-lysine + CO2 [RHEA:15101]
